L-methionine biosynthesis via de novo pathway in Affinibrenneria salicis

Class: Amino-acid biosynthesis. Proteins placed by automatic annotation (unreviewed entries).

Sub-pathway: L-homoserine from L-aspartate
Step 1 of 3: aspartate kinase (EC 2.7.2.4). Genes: lysC (FJU30_24505, A0A5J5FSJ0)
  L-aspartate + ATP = 4-phospho-L-aspartate + ADP [RHEA:23776]
Step 1 of 3: aspartate kinase (EC 2.7.2.4); homoserine dehydrogenase (EC 1.1.1.3). Genes: FJU30_16525 (A0A5J5FXF2), thrA (FJU30_01405, A0A5J5G7T9)
  L-aspartate + ATP = 4-phospho-L-aspartate + ADP [RHEA:23776]
  L-homoserine + NAD(+) = L-aspartate 4-semialdehyde + NADH + H(+) [RHEA:15757]
  L-homoserine + NADP(+) = L-aspartate 4-semialdehyde + NADPH + H(+) [RHEA:15761]
Step 2 of 3: aspartate-semialdehyde dehydrogenase (EC 1.2.1.11). Genes: asd (FJU30_21725, A0A5J5FTK0)
  L-aspartate 4-semialdehyde + phosphate + NADP(+) = 4-phospho-L-aspartate + NADPH + H(+) [RHEA:24284]

Sub-pathway: L-methionine from L-homocysteine (MetE route)
Step 1 of 1: 5-methyltetrahydropteroyltriglutamate--homocysteine S-methyltransferase (EC 2.1.1.14). Genes: metE (FJU30_18780, A0A5J5FUR0)
  5-methyltetrahydropteroyltri-L-glutamate + L-homocysteine = tetrahydropteroyltri-L-glutamate + L-methionine [RHEA:21196]

Sub-pathway: O-succinyl-L-homoserine from L-homoserine
Step 1 of 1: homoserine O-succinyltransferase (EC 2.3.1.46). Genes: metA (FJU30_24460, A0A5J5FQK8)
  L-homoserine + succinyl-CoA = O-succinyl-L-homoserine + CoA [RHEA:22008]
